Organism: Lotus japonicus
Source: MapMan bin assignment (PLAZA 5.0)

Lamin-like protein (3):
Lj1g0026501, Lj2g0006914, Lj4g0025248

CRWN-interacting protein (1):
Lj1g0005947

Regulatory factor (1):
Lj5g0005042

Regulatory factor (3):
Lj3g0006339, Lj3g0005799, LjContig00222g0002051

MapMan bin: Cytoskeleton organisation > nuclear dynamics > nuclear shape determination
Identifier: 20.4.3
Parent bin: Cytoskeleton organisation > nuclear dynamics
Child terms with annotated genes: Cytoskeleton organisation > nuclear dynamics > nuclear shape determination > lamin-like protein (CRWN) (3); Cytoskeleton organisation > nuclear dynamics > nuclear shape determination > CRWN-interacting protein (KAKU4) (1); Cytoskeleton organisation > nuclear dynamics > nuclear shape determination > regulatory factor (NEAP) (1); Cytoskeleton organisation > nuclear dynamics > nuclear shape determination > regulatory factor (SUN3/4/5) (3)
